Carbohydrate-active enzymes of one genome, by CAZy family (locus or protein name [GenBank protein]).
Glycoside Hydrolases (GH) in 53 proteins; GlycosylTransferases (GT) in 42 proteins; Polysaccharide Lyases (PL) in 17 proteins; Carbohydrate Esterases (CE) in 6 proteins; Carbohydrate-Binding Modules (CBM) in 13 proteins

GH1 (9): L0Y29_04075 [UUE62689.1]; L0Y29_10435 [UUE63834.1]; L0Y29_14375 [UUE60568.1]; L0Y29_14490 [UUE60591.1]; L0Y29_13775 [UUE60465.1]; L0Y29_00060 [UUE61954.1]; L0Y29_09015 (AscB) [UUE63572.1]; L0Y29_18170 (AscB) [UUE61261.1]; L0Y29_00185 [UUE61977.1]
GH2 (1): L0Y29_14310 [UUE60558.1]
GH3 (2): L0Y29_13195 (BglX) [UUE60354.1]; L0Y29_08760 (NagZ) [UUE63525.1]
GH4 (1): L0Y29_06125 [UUE63044.1]
GH5+CBM3 (1): L0Y29_09515 [UUE63662.1]
GH8 (1): L0Y29_00455 (BcsZ) [UUE62028.1]
GH12 (1): L0Y29_13410 [UUE60395.1]
GH13 (1): L0Y29_07315 (TreC) [UUE63267.1]
GH23 (5): L0Y29_02985 (SltY) [UUE62488.1]; L0Y29_20985 [UUE61769.1]; L0Y29_05960 (MltF) [UUE63013.1]; L0Y29_13135 [UUE60342.1]; L0Y29_16730 (MltC) [UUE60996.1]
GH23+CBM50+CBM50 (1): L0Y29_05495 (MltD) [UUE62934.1]
GH24 (1): L0Y29_17980 [UUE61226.1]
GH28 (5): L0Y29_10500 [UUE63846.1]; L0Y29_15675 [UUE60803.1]; L0Y29_04535 [UUE62777.1]; L0Y29_06675 [UUE63147.1]; L0Y29_16185 [UUE60896.1]
GH31 (1): L0Y29_09440 [UUE63647.1]
GH32 (1): L0Y29_19650 [UUE61527.1]
GH33 (1): L0Y29_03705 [UUE62619.1]
GH36 (1): L0Y29_17710 [UUE61178.1]
GH42 (1): L0Y29_06370 [UUE63092.1]
GH43+CBM91 (3): L0Y29_10315 [UUE63810.1]; L0Y29_17390 [UUE61117.1]; L0Y29_03250 [UUE62539.1]
GH53 (1): L0Y29_06375 [UUE63988.1]
GH53+CBM13 (1): L0Y29_17250 [UUE61093.1]
GH73 (1): L0Y29_08255 (FlgJ) [UUE63433.1]
GH77 (1): L0Y29_01670 (MalQ) [UUE62250.1]
GH88 (1): L0Y29_01545 [UUE62227.1]
GH102 (1): L0Y29_16520 (MltA) [UUE60961.1]
GH103 (1): L0Y29_16240 (MltB) [UUE60907.1]
GH105 (2): L0Y29_03785 [UUE62633.1]; L0Y29_04505 [UUE62771.1]
GH186 (1): L0Y29_08585 [UUE64011.1]
GHnc (3): L0Y29_18700 [UUE64117.1]; L0Y29_18675 [UUE61353.1]; L0Y29_08705 (MltG) [UUE63515.1]
GT1 (1): L0Y29_05265 [UUE62900.1]
GT2 (13): L0Y29_14580 [UUE60605.1]; L0Y29_14620 [UUE60613.1]; L0Y29_20755 [UUE61727.1]; L0Y29_21880 (PgaC) [UUE61934.1]; L0Y29_11005 [UUE59954.1]; L0Y29_20760 [UUE61728.1]; L0Y29_00465 (BcsA) [UUE62030.1]; L0Y29_09945 [UUE63738.1]; L0Y29_14590 [UUE60607.1]; L0Y29_20750 [UUE61726.1]; L0Y29_06540 (ArnC) [UUE63124.1]; L0Y29_08590 (MdoH) [UUE63493.1]; L0Y29_14570 [UUE60603.1]
GT4 (2): L0Y29_20735 [UUE61723.1]; L0Y29_14585 (fragment) [UUE60606.1]
GT5 (1): L0Y29_01635 (GlgA) [UUE62244.1]
GT8 (4): L0Y29_12665 [UUE60259.1]; L0Y29_12660 [UUE60258.1]; L0Y29_20740 (WaaO) [UUE61724.1]; L0Y29_12670 [UUE60260.1]
GT9 (4): L0Y29_20730 (RfaQ) [UUE61722.1]; L0Y29_20785 [UUE61732.1]; L0Y29_20715 (RfaF) [UUE61719.1]; L0Y29_20720 (RfaC) [UUE61720.1]
GT19 (1): L0Y29_16355 (LpxB) [UUE60929.1]
GT26 (1): L0Y29_01285 (RffM) [UUE62181.1]
GT28 (1): L0Y29_03415 (MurG) [UUE62570.1]
GT30 (1): L0Y29_20770 (WaaA) [UUE61730.1]
GT35 (2): L0Y29_01640 (GlgP) [UUE62245.1]; L0Y29_01665 (MalP) [UUE62249.1]
GT41 (1): L0Y29_08360 [UUE63451.1]
GT51 (3): L0Y29_01875 (MrcA) [UUE62289.1]; L0Y29_05645 (MrcB) [UUE62960.1]; L0Y29_19875 (MtgA) [UUE61569.1]
GT56 (1): L0Y29_01275 [UUE62179.1]
GT81 (1): L0Y29_10775 [UUE63898.1]
GT83 (1): L0Y29_06555 (ArnT) [UUE63127.1]
GT119 (2): L0Y29_15245 (MrdB) [UUE60722.1]; L0Y29_03410 (FtsW) [UUE62569.1]
GT120 (1): L0Y29_01280 (WzyE) [UUE62180.1]
GT121 (1): L0Y29_20725 [UUE61721.1]
PL1 (6): L0Y29_02030 [UUE62315.1]; L0Y29_02015 [UUE62312.1]; L0Y29_06670 [UUE63146.1]; L0Y29_02020 [UUE62313.1]; L0Y29_14265 [UUE60551.1]; L0Y29_02025 [UUE62314.1]
PL2 (2): L0Y29_10275 [UUE63802.1]; L0Y29_11515 [UUE60050.1]
PL3 (2): L0Y29_16190 [UUE60897.1]; L0Y29_10215 [UUE63790.1]
PL4 (1): L0Y29_17480 [UUE61135.1]
PL9 (2): L0Y29_12190 [UUE60176.1]; L0Y29_21740 [UUE61906.1]
PL22 (1): L0Y29_11640 [UUE60073.1]
PL26 (1): L0Y29_00805 [UUE62093.1]
PL35 (1): L0Y29_01570 [UUE62232.1]
PL38 (1): L0Y29_19870 [UUE61568.1]
CE4+GH153 (1): L0Y29_21875 (PgaB) [UUE61933.1]
CE8 (2): L0Y29_05990 [UUE63985.1]; L0Y29_21135 [UUE61797.1]
CE9 (1): L0Y29_15105 (NagA) [UUE64083.1]
CE11 (1): L0Y29_03445 (LpxC) [UUE63950.1]
CE12 (1): L0Y29_05995 [UUE63019.1]
CBM32 (1): L0Y29_17840 [UUE61200.1]
CBM48+GH13 (2): L0Y29_01620 (GlgB) [UUE62241.1]; L0Y29_01625 (GlgX) [UUE62242.1]
CBM50 (2): L0Y29_11900 (MepM) [UUE60123.1]; L0Y29_04645 (NlpD) [UUE62796.1]
CBM50+CBM50 (1): L0Y29_02745 (AmiB) [UUE62444.1]
CBM63 (1): L0Y29_10665 [UUE63877.1]

The entry described above is Pectobacterium aroidearum QJ036.